Organism: Rattus norvegicus

Inferred computationally, by protein orthology, from the curated human pathway; names of forms and residue numbers follow that pathway's proteins.

Steps (the source gives no order):

Step 1: VLDLR binds VLDL
Equation: VLDLR [plasma membrane] + VLDL [extracellular region] → VLDL:VLDLR [plasma membrane]
Where:
  VLDL = complex of APOC4, VLDL (-APOC1,C4), APOC1
  VLDL (-APOC1,C4) = complex of 680 CHOL, 150 CHEST, 460 PL, APOB(28-4563), 900 TAGs
  CHOL = cholesterol
  CHEST = cholesteryl ester
  PL = phospholipid
  TAGs = triglyceride
  VLDL:VLDLR = complex of VLDLR, VLDL
PMID: 8294473, 17339654, 12700345, 22461740, 26129832
Follows, from another pathway: VLDL binds APOC1 and APOC4

Step 2: APOBR dimer binds VLDLs
Equation: VLDL [extracellular region] + APOBR dimer [plasma membrane] → APOBR dimer:VLDL [plasma membrane]
Where:
  APOBR dimer = complex of 2 APOBR
  APOBR dimer:VLDL = complex of VLDL, APOBR dimer
PMID: 12700342, 15591219, 10191299, 10852956, 9633939, 12658354
Follows, from another pathway: VLDL binds APOC1 and APOC4

Participating genes (5): Apob, Apobr, Apoc1, Apoc4, Vldlr

Pathway: VLDL clearance
Reactome R-RNO-8964046; GO: very-low-density lipoprotein particle clearance (GO:0034447)

Part of: Plasma lipoprotein clearance

PMID: 14748713